Type VI secretion system in Sphaerotilus sulfidivorans D-507

Genome GCF_008329925.1 (Betaproteobacteria); 16 of 25 orthologous groups present.

- TssA, Type VI secretion system cap component TssA/VasJ/EvfE, contains ImpA_N domain (COG3515): EWH46_RS03965 (WP_149502764.1, 353 aa)
- TssB, Type VI secretion system sheath component TssB/VipA/Hcp2 (COG3516): EWH46_RS03970 (WP_149502765.1, 168 aa)
- TssC, Type VI secretion system sheath component TssC/VipB (COG3517): EWH46_RS03975 (WP_149502766.1, 499 aa)
- TssD, Type VI secretion system tube protein TssD/Hcp (COG3157): EWH46_RS03980 (WP_149502767.1, 158 aa), EWH46_RS03985 (WP_149502768.1, 157 aa)
- TssE, Type VI secretion system baseplate component TssE (COG3518): EWH46_RS03995 (WP_149502770.1, 182 aa)
- TssF, Type VI secretion system baseplate component TssF/VasA (COG3519): EWH46_RS04000 (WP_149502771.1, 627 aa)
- TssG, Type VI secretion system baseplate component TssG (COG3520): EWH46_RS04005 (WP_180693076.1, 345 aa)
- TssI, Type VI secretion system spike component VgrG/TssI (COG3501): EWH46_RS04025 (WP_149502775.1, 621 aa), EWH46_RS04110 (WP_149502787.1, 142 aa)
- TssJ, Type VI secretion system outer membrane lipoprotein TssJ/VasD/EvfM/SciN (COG3521): EWH46_RS04190 (WP_149502802.1, 201 aa)
- TssK, Type VI secretion system baseplate component TssK/ImpJ/VasE (COG3522): EWH46_RS04185 (WP_149502801.1, 449 aa)
- TssL, Type VI secretion system membrane component TssL/VasF/DotU (COG3455): EWH46_RS04180 (WP_149502800.1, 442 aa)
- TssM, Type VI secretion system membrane component TssM/ImcF/VasK (COG3523): EWH46_RS04175 (WP_187775540.1, 1210 aa)
- Fha1, Type VI secretion system component, contains N-terminal FHA domain (COG3456): EWH46_RS04160 (WP_180692737.1, 558 aa)
- PAAR, Type VI secretion system tip component, contains N-terminal Pro-Ala-Ala-Arg (PAAR) domain (COG4104): EWH46_RS04035 (WP_149502777.1, 1583 aa)
- TagF, Type VI secretion system regulator TagF/ImpM/SciT (COG3913): EWH46_RS04170 (WP_149502798.1, 204 aa)
- TagJ, Type VI secretion system component TagJ/ImpE (COG4455): EWH46_RS03990 (WP_149502769.1, 313 aa)
Not found in this genome: TssN (COG6047), TssO (COG6048), TagO (COG6040), Tai4 (COG6045), Tsi6 (COG6042), Tsi6 (COG6043), TsiV (COG6046), Tae4 (COG6044), VasL (COG6041)
